EMBL GEMs Amycolatopsis xylanica CPCC 202699: genome-scale metabolic model of Amycolatopsis xylanica CPCC 202699
Built automatically with CarveMe from the RefSeq genome (Machado et al. 2018, PMID 30192979).

The model has 1920 reactions, 1313 metabolites and 1196 genes. Metabolites by compartment: cytosol 896, periplasm 209, extracellular space 208.
The model file names no subsystems; reactions are grouped by the subsystem or pathway that their identifiers have in BiGG, VMH, KEGG or MetaCyc, so a group may be only a fragment of its pathway.

Subsystems (reactions, genes):
- Exchange and demand reactions: 209, 0
- Transport, Inner Membrane: 170, 97
- Cofactor and Prosthetic Group Biosynthesis: 133, 135
- Alternate Carbon Metabolism: 111, 118
- Cell Envelope Biosynthesis: 110, 71
- Transport: 104, 101
- Transport, Outer Membrane Porin: 98, 3
- Nucleotide Salvage Pathway: 96, 76
- Glycerophospholipid metabolism: 90, 24
- Membrane Lipid Metabolism: 51, 45
- Arginine and proline metabolism: 43, 51
- Transport, extracellular: 42, 29
- Inorganic Ion Transport and Metabolism: 35, 22
- Reactions with no subsystem: 27, 19
- Purine and Pyrimidine Biosynthesis: 22, 27
- Glycolysis / Gluconeogenesis: 21, 36
- Valine, leucine, and isoleucine metabolism: 20, 22
- Tyrosine, Tryptophan, and Phenylalanine Metabolism: 20, 33
- Methionine Metabolism: 19, 16
- Oxidative Phosphorylation: 19, 49
- Transport, Outer Membrane: 18, 3
- Aromatic Compounds Degradation, Toluene Pathway: 18, 10
- Murein Recycling: 16, 20
- Histidine metabolism: 16, 20
- Pyruvate metabolism: 13, 15
- Folate Metabolism: 13, 12
- Membrane Metabolism: 13, 7
- Threonine and Lysine Metabolism: 13, 24
- Aromatic Compounds Degradation, B Ketoadipate pathway: 12, 11
- Citric Acid Cycle: 12, 18
- Amino acids and related molecules: 12, 11
- Carbohydrates and related molecules: 12, 6
- Fatty Acid Metabolism: 12, 8
- Glycine and Serine Metabolism: 11, 18
- Cysteine Metabolism: 10, 19
- Nitrogen metabolism: 10, 10
- Alanine and Aspartate Metabolism: 10, 17
- Pentose phosphate pathway: 10, 14
- Aromatic Compound degradation: 8, 7
- 4 hydroxyphenylacetate catabolism: 7, 9
- Tyrosine metabolism: 7, 8
- Vitamins and Cofactor Biosynthesis: 7, 7
- Redox Metabolism: 7, 10
- Phosphate and sulfur: 7, 1
- Glutamate metabolism: 7, 15
- Anaplerotic Reactions: 7, 9
- PHAs Metabolism: 6, 1
- Lipids: 6, 6
- Lysine metabolism: 6, 7
- Fatty acid activation: 6, 7
- Sulfur metabolism: 5, 4
- Polyprenyl Metabolism: 5, 2
- Valine, leucine and isoleucine degradation: 5, 4
- Central Metabolism: 5, 11
- Murein Biosynthesis: 5, 7
- TCA cycle: 4, 7
- Methylglyoxal Metabolism: 4, 8
- Other Amino Acid Metabolism: 4, 6
- Starch and sucrose metabolism: 4, 5
- Fructose and mannose metabolism: 4, 6
- Galactose metabolism: 4, 3
- Glyoxylate and dicarboxylate metabolism: 4, 5
- Glycine, serine, alanine, and threonine metabolism: 4, 5
- Xylan Metabolism: 4, 3
- Aromatic Acid Breakdown: 3, 4
- Fatty Acid Degradation: 3, 8
- Riboflavin metabolism: 3, 3
- Propanoate metabolism: 3, 11
- Butanoate metabolism: 3, 3
- Glycine, serine and threonine metabolism: 3, 4
- Pyrimidine metabolism: 3, 2
- Energy Metabolism: 3, 4
- Membrane bioenergetics: 3, 3
- Fatty acid synthesis: 3, 2
- Mannan Metabolism: 3, 1
- Pentose and glucuronate interconversions: 3, 3
- Glycolysis: 2, 2
- Nucleotide Metabolism: 2, 3
- Amino Acid Metabolism: 2, 3
- Glycerolipid metabolism: 2, 3
- Purine metabolism: 2, 2
- ATP-driven transport: 2, 8
- Photosynthesis: 2, 1
- Glucan Metabolism: 2, 3
- Glyoxylate Metabolism: 2, 2
- Glutathione metabolism: 2, 3
- Putative Transporters: 2, 1
- Channel-type facilitator: 2, 2
- Laminarine Metabolism: 2, 3
- Biomass and maintenance functions: 2, 3
- Gluconeogenesis: 2, 4
- Respiration: 2, 2
- Cofactor Metabolism: 2, 2
- Benzoate degradation: 1, 2
- Urea cycle and metabolism of amino groups: 1, 1
- Aminosugars metabolism: 1, 1
- Carbohydrate Metabolism: 1, 0
- Transport of unknown mechanism: 1, 0
- Thiamine metabolism: 1, 1
- IMP Biosynthesis: 1, 3
- Ubiquinone Biosynthesis: 1, 1
- Urea cycle/amino group metabolism: 1, 1
- ARG transport: 1, 1
- Alternate Carbon and Nitrogen source, Amines and Polyamines Metabolism: 1, 1
- Folate biosynthesis: 1, 0
- Methane metabolism: 1, 2
- Wood Ljungadhl Pathway: 1, 1
- Respiratory chain: 1, 2
- One carbon pool by folate: 1, 2
- Terpenoid backbone biosynthesis: 1, 1
- Fatty acid elongation: 1, 2
- Inositol phosphate metabolism: 1, 2
- 1 2 Propanediol Catabolism: 1, 1
- Inositol Metabolism: 1, 1
- NAD Metabolism: 1, 1
- Nicotinate and nicotinamide metabolism: 1, 1
- Other: 1, 0
- CoA Biosynthesis: 1, 1
- Vitamin B6 metabolism: 1, 2
- Pyridoxine Metabolism: 1, 1
- Alternate Carbon source: 1, 0
- Nucleotides: 1, 2
- Secondary transporters: 1, 0
- Alanine, aspartate and glutamate metabolism: 1, 1
- Oxidoreduction of electron transfer metabolites: 1, 1
- Lipopolysaccharide biosynthesis: 1, 1
- Cofactor and Prosthetic Group Metabolism: 1, 4
- Tryptophan metabolism: 1, 5
- Aminosugar metabolism: 1, 1
- UREA CYCLE: 1, 4

Biomass reaction Biomass reaction: 0.000215957 10-Formyltetrahydrofolate + 0.497466 L-Alanine + 0.000215957 S-Adenosyl-L-methionine + 0.286451 L-Arginine + 0.233442 L-Asparagine + 0.233442 L-Aspartate + 52.4155 ATP + 0.00504062 Calcium + 0.00504062 Chloride + 0.000557809 Coenzyme A + 9.68419e-05 Co2+ + 0.129292 CTP + 0.000686609 Cu2+ + 0.0886878 L-Cysteine + 0.0253397 DATP + 0.0261638 DCTP + 0.0261638 DGTP + 0.0253397 DTTP + 0.000215957 Flavin adenine dinucleotide oxidized + 0.00650293 Fe2+ + 0.00756142 Fe3+ + 0.254849 L-Glutamine + 0.254849 L-Glutamate + 0.59329 Glycine + 0.208303 GTP + 47.0666 H2O + 0.0917461 L-Histidine + 0.281354 L-Isoleucine + 0.189029 Potassium + 0.436303 L-Leucine + 0.332324 L-Lysine + 0.148832 L-Methionine + 0.00840103 Magnesium + 0.000215957 5,10-Methylenetetrahydrofolate + 0.000669178 Mn2+ + 9.68419e-05 Menaquinol 8 + 0.00177318 Nicotinamide adenine dinucleotide + 0.000432883 Nicotinamide adenine dinucleotide phosphate + 0.179414 L-Phenylalanine + 0.214074 L-Proline + 0.000215957 Pyridoxal 5'-phosphate + 0.000215957 Riboflavin + 0.208977 L-Serine + 0.004201 Sulfate + 0.000215957 5,6,7,8-Tetrahydrofolate + 0.000215957 Thiamine diphosphate + 0.245675 L-Threonine + 0.0550478 L-Tryptophan + 0.133541 L-Tyrosine + 0.0968419 Undecaprenyl-diphospho-N-acetylmuramoyl-(N-acetylglucosamine)-L-ala-D-glu-meso-2,6-diaminopimeloyl-D-ala-D-ala + 0.139553 UTP + 0.409798 L-Valine + 0.000330231 Zinc => 52.2462 ADP + 52.2462 H+ + 52.242 Phosphate + 0.749462 Diphosphate